Tricarboxylic acid cycle in Candidatus Photodesmus katoptron Akat1

Class: Carbohydrate metabolism. Proteins placed by automatic annotation (unreviewed entries).

Sub-pathway: isocitrate from oxaloacetate
Step 1 of 2: citrate synthase (unknown stereospecificity) (EC 2.3.3.16); citrate (Si)-synthase (EC 2.3.3.1). Genes: gltA (O1U_0123, S3EHK5)
  oxaloacetate + acetyl-CoA + H2O = citrate + CoA + H(+) [RHEA:16845]
Step 2 of 2: aconitate hydratase (EC 4.2.1.3); 2-methylisocitrate dehydratase (EC 4.2.1.99). Genes: O1U_0746 (S3EGZ8)
  citrate = D-threo-isocitrate [RHEA:10336]
  (2S,3R)-3-hydroxybutane-1,2,3-tricarboxylate = 2-methyl-cis-aconitate + H2O [RHEA:17941]

Sub-pathway: succinate from succinyl-CoA (ligase route)
Step 1 of 1: succinate--CoA ligase (ADP-forming) (EC 6.2.1.5); succinate--CoA ligase (GDP-forming) (EC 6.2.1.4). Genes: sucD (O1U_0115, S3DIX2), sucC (O1U_0116, S3E0E2)
  succinate + ATP + CoA = succinyl-CoA + ADP + phosphate [RHEA:17661]
  GTP + succinate + CoA = succinyl-CoA + GDP + phosphate [RHEA:22120]

Sub-pathway: fumarate from succinate (eukaryal route)
Step 1 of 1: succinate dehydrogenase (EC 1.3.5.1). Genes: sdhA (O1U_0120, S3DIX7)
  a quinone + succinate = fumarate + a quinol [RHEA:40523]

Not placed at a step:
Other members. Genes: O1U_0121 (S3E0F0)
